Organism: Mus musculus (translated from human by orthology)
Evidence: text mining, prediction, high-throughput screens or automatic expansion of pathway diagrams; not curated as such by hand

Text-mined or predicted regulation:
1. Cdk2 (Cyclin-dependent kinase 2) acts on [this gene product] [NetworKIN; PMID 17570479]
2. Mapk9 (Mitogen-activated protein kinase 9) acts on [this gene product] [NetworKIN; PMID 17570479]
3. Transcription factors without a cited paper, each regulates transcription of [this gene product]: Arid3a, Atf2, Atf7, Bach1, Batf, Cebpb, Cebpg, Etv1, Fos, Foxa1, Foxa2, Foxp1, Gata1, Gata2, Gm28047, Gtf2b, Hes1, Hmbox1, Jund, Maff, Mafg, Mafk, Mef2c, Meis1, Meis2, Myb, Mybl2, Nfe2, Nfe2l1, Nr4a1, Pdx1, Pgr, Pknox1, Runx1, Sox2, Sox6, Spib, Stat5b, Tal1, Tead4, Terf1, Zkscan1, Znf318 [ReMap, DoRothEA confidence D]; Ctcf, Stat1 [PAZAR, DoRothEA confidence D]; Irf4, Onecut1 [JASPAR, ReMap, DoRothEA confidence C]; Mef2a [ENCODE-proximal, ReMap, DoRothEA confidence D]; Spi1 [PAZAR, ReMap, DoRothEA confidence B]; Zbtb33 [HOCOMOCO, ReMap, DoRothEA confidence C]

Target: Rapgef6
Identifier: Q5NCJ5